Fatty acids biosynthesis in Gemmobacter aquarius HYN0069

Genome GCF_003060865.1 (Alphaproteobacteria); 15 of 15 orthologous groups present.

- AccA, Acetyl-CoA carboxylase alpha subunit (COG0825; EC 6.4.1.2): HYN69_RS16150 (WP_108436649.1, 319 aa)
  hydrogencarbonate + acetyl-CoA + ATP = malonyl-CoA + ADP + phosphate + H(+)
- AccB, Biotin carboxyl carrier protein (COG0511): HYN69_RS10155 (WP_108435641.1, 163 aa), HYN69_RS10405 (WP_108435678.1, 78 aa)
- AccC, Biotin carboxylase (COG0439; EC 6.3.4.14): HYN69_RS10160 (WP_108435642.1, 449 aa)
  N(6)-biotinyl-L-lysyl-[protein] + hydrogencarbonate + ATP = N(6)-carboxybiotinyl-L-lysyl-[protein] + ADP + phosphate + H(+)
- AccD, Acetyl-CoA carboxylase beta subunit (COG0777; EC 6.4.1.2): HYN69_RS01550 (WP_108434193.1, 297 aa)
  hydrogencarbonate + acetyl-CoA + ATP = malonyl-CoA + ADP + phosphate + H(+)
- FabD, Malonyl CoA-acyl carrier protein transacylase (COG0331; EC 2.3.1.39): HYN69_RS10990 (WP_108435771.1, 310 aa)
  holo-[ACP] + malonyl-CoA = malonyl-[ACP] + CoA
- FabH, 3-oxoacyl-[acyl-carrier-protein] synthase III (COG0332; EC 2.3.1.41;EC 2.3.1.180): HYN69_RS07965 (WP_108435275.1, 323 aa)
  a fatty acyl-[ACP] + malonyl-[ACP] + H(+) = a 3-oxoacyl-[ACP] + holo-[ACP] + CO2; malonyl-[ACP] + acetyl-CoA + H(+) = 3-oxobutanoyl-[ACP] + CO2 + CoA
- FabG, 3-oxoacyl-[acyl-carrier-protein] reductase (COG1028; EC 1.1.1.100): HYN69_RS00215 (WP_108433973.1, 258 aa), HYN69_RS02145 (WP_108434297.1, 243 aa), HYN69_RS03005 (WP_108434433.1, 240 aa), HYN69_RS03115 (WP_108434449.1, 258 aa), HYN69_RS03130 (WP_108434452.1, 220 aa), HYN69_RS04160 (WP_108434635.1, 254 aa), HYN69_RS04405 (WP_216824649.1, 153 aa), HYN69_RS04820 (WP_108434750.1, 256 aa), HYN69_RS04825 (WP_108434751.1, 261 aa), HYN69_RS04830 (WP_216824680.1, 260 aa), HYN69_RS05915 (WP_108434939.1, 259 aa), HYN69_RS06065 (WP_108434964.1, 276 aa), HYN69_RS06850 (WP_108435084.1, 700 aa), HYN69_RS07205 (WP_108435148.1, 247 aa), HYN69_RS08160 (WP_108435308.1, 257 aa), HYN69_RS08360 (WP_108435340.1, 248 aa), HYN69_RS08540 (WP_108435371.1, 256 aa), HYN69_RS09660 (WP_108435561.1, 262 aa), HYN69_RS09710 (WP_108435569.1, 244 aa), HYN69_RS10020 (WP_108435616.1, 258 aa), HYN69_RS10355 (WP_108435670.1, 251 aa), HYN69_RS10360 (WP_108435671.1, 244 aa), HYN69_RS10985 (WP_108437165.1, 245 aa), HYN69_RS11705 (WP_108435893.1, 253 aa), HYN69_RS12180 (WP_108435976.1, 256 aa), HYN69_RS12960 (WP_108436111.1, 231 aa), HYN69_RS13475 (WP_108436190.1, 240 aa), HYN69_RS13705 (WP_108436228.1, 228 aa), HYN69_RS14550 (WP_108436375.1, 273 aa), HYN69_RS14610 (WP_108436382.1, 260 aa), HYN69_RS15055 (WP_108436456.1, 241 aa), HYN69_RS15650 (WP_108436563.1, 250 aa), HYN69_RS16975 (WP_108436782.1, 255 aa), HYN69_RS18470 (WP_108437392.1, 251 aa), HYN69_RS18755 (WP_174213671.1, 134 aa), HYN69_RS19925 (WP_108437636.1, 254 aa), HYN69_RS21670 (WP_216824650.1, 75 aa)
  a (3R)-hydroxyacyl-[ACP] + NADP(+) = a 3-oxoacyl-[ACP] + NADPH + H(+)
- FabA, 3-hydroxymyristoyl/3-hydroxydecanoyl-[acyl carrier protein] dehydratase (COG0764; EC 4.2.1.59): HYN69_RS09425 (WP_108435520.1, 174 aa), HYN69_RS12760 (WP_108436079.1, 168 aa)
  a (3R)-hydroxyacyl-[ACP] = a (2E)-enoyl-[ACP] + H2O
- FabI, Enoyl-[acyl-carrier-protein] reductase (COG0623; EC 1.3.1.9): HYN69_RS07390 (WP_108435182.1, 275 aa), HYN69_RS12775 (WP_108436082.1, 266 aa)
  a 2,3-saturated acyl-[ACP] + NAD(+) = a (2E)-enoyl-[ACP] + NADH + H(+)
- FabB, 3-oxoacyl-[acyl-carrier-protein] synthase (COG0304; EC 2.3.1.41): HYN69_RS08705 (WP_108435395.1, 402 aa), HYN69_RS10970 (WP_108435769.1, 420 aa), HYN69_RS12770 (WP_108436081.1, 409 aa)
  a fatty acyl-[ACP] + malonyl-[ACP] + H(+) = a 3-oxoacyl-[ACP] + holo-[ACP] + CO2
- PaaJ, Acetyl-CoA acetyltransferase (COG0183; EC 2.3.1.9): HYN69_RS00490 (WP_108434009.1, 399 aa), HYN69_RS01380 (WP_108434164.1, 399 aa), HYN69_RS11875 (WP_108435925.1, 360 aa), HYN69_RS15060 (WP_108436457.1, 391 aa), HYN69_RS15760 (WP_108437257.1, 403 aa)
  2 acetyl-CoA = acetoacetyl-CoA + CoA
- FadB, 3-hydroxyacyl-CoA dehydrogenase (COG1250; EC 1.1.1.35): HYN69_RS01760 (WP_108436978.1, 292 aa), HYN69_RS15655 (WP_108436564.1, 484 aa), HYN69_RS15775 (WP_108436582.1, 724 aa)
  a (3S)-3-hydroxyacyl-CoA + NAD(+) = a 3-oxoacyl-CoA + NADH + H(+)
- CaiD, Enoyl-CoA hydratase/carnithine racemase (COG1024; EC 4.2.1.17;EC 4.2.1.149): HYN69_RS06225 (WP_108434991.1, 262 aa), HYN69_RS07215 (WP_108435150.1, 270 aa), HYN69_RS09865 (WP_108435590.1, 540 aa), HYN69_RS15635 (WP_108436560.1, 265 aa), HYN69_RS15775 (WP_108436582.1, 724 aa), HYN69_RS17110 (WP_108436804.1, 200 aa), HYN69_RS17905 (WP_108436945.1, 258 aa)
  (1) a 4-saturated-(3S)-3-hydroxyacyl-CoA = a (3E)-enoyl-CoA + H2O. (2) a (3S)-3-hydroxyacyl-CoA = a (2E)-enoyl-CoA + H2O; (R)-carnitinyl-CoA = crotonobetainyl-CoA + H2O
- CaiA, Acyl-CoA dehydrogenase (COG1960; EC 1.3.99.-): HYN69_RS01605 (WP_108434203.1, 555 aa), HYN69_RS06990 (WP_108435109.1, 407 aa), HYN69_RS07220 (WP_108435151.1, 378 aa), HYN69_RS10470 (WP_108435687.1, 389 aa), HYN69_RS14870 (WP_108437244.1, 563 aa), HYN69_RS15645 (WP_108436562.1, 387 aa), HYN69_RS15745 (WP_108436580.1, 591 aa)
- AcpP, Acyl carrier protein (COG0236): HYN69_RS08710 (WP_108435396.1, 86 aa), HYN69_RS10980 (WP_023666215.1, 77 aa), HYN69_RS18235 (WP_108437355.1, 873 aa)
